Lysine biosynthesis in Raoultibacter timonensis CE91-St30

Genome GCF_022845715.1 (Actinomycetota); 10 of 12 orthologous groups present.

- MetL1, Aspartate kinase (COG0527; EC 2.7.2.4): MWL89_RS13865 (WP_102379941.1, 426 aa)
- Asd, Aspartate-semialdehyde dehydrogenase (COG0136; EC 1.2.1.11): MWL89_RS13860 (WP_244386796.1, 346 aa)
- DapA, 4-hydroxy-tetrahydrodipicolinate synthase (COG0329; EC 4.3.3.7): MWL89_RS08535 (WP_244385720.1, 299 aa)
- DapB, 4-hydroxy-tetrahydrodipicolinate reductase (COG0289; EC 1.17.1.8): MWL89_RS08540 (WP_244385721.1, 254 aa)
- AbgB, N-acetyldiaminopimelate deacetylase (COG1473; EC 3.5.1.47): MWL89_RS03840 (WP_244411820.1, 399 aa), MWL89_RS09825 (WP_244385892.1, 411 aa)
- DapF, Diaminopimelate epimerase (COG0253; EC 5.1.1.7): MWL89_RS08465 (WP_244385712.1, 308 aa)
- LysA, Diaminopimelate decarboxylase (COG0019; EC 4.1.1.20): MWL89_RS02815 (WP_244411675.1, 452 aa)
- ARO8, 2-aminoadipate aminotransferase (COG1167; EC 2.6.1.39): MWL89_RS02060 (WP_244411571.1, 507 aa), MWL89_RS02345 (WP_102379201.1, 426 aa), MWL89_RS10565 (WP_102377731.1, 429 aa)
- LysX, LysW-2-aminoadipate ligase (COG0189; EC 6.3.2.43): MWL89_RS03330 (WP_244411750.1, 297 aa)
- Lys2b, 2-aminoadipate reductase (COG3320; EC 1.2.1.31): MWL89_RS03225 (WP_244411734.1, 3042 aa)
Not found in this genome: DapD (COG2171), Saccharopine reductase (COG1748)
